Thiamine diphosphate biosynthesis in Halodesulfovibrio spirochaetisodalis

Class: Cofactor biosynthesis. Proteins placed by automatic annotation (unreviewed entries).

Sub-pathway: 4-methyl-5-(2-phosphoethyl)-thiazole from 5-(2-hydroxyethyl)-4-methylthiazole
Step 1 of 1: hydroxyethylthiazole kinase (EC 2.7.1.50). Genes: thiM (SP90_06975, A0A1B7XES4)
  5-(2-hydroxyethyl)-4-methylthiazole + ATP = 4-methyl-5-(2-phosphooxyethyl)-thiazole + ADP + H(+) [RHEA:24212]

Sub-pathway: thiamine phosphate from 4-amino-2-methyl-5-diphosphomethylpyrimidine and 4-methyl-5-(2-phosphoethyl)-thiazole
Step 1 of 1: thiamine phosphate synthase (EC 2.5.1.3). Genes: thiE (SP90_00295, A0A1B7XPU5)
  4-methyl-5-(2-phosphooxyethyl)-thiazole + 4-amino-2-methyl-5-(diphosphooxymethyl)pyrimidine + H(+) = thiamine phosphate + diphosphate [RHEA:22328]
  2-(2-carboxy-4-methylthiazol-5-yl)ethyl phosphate + 4-amino-2-methyl-5-(diphosphooxymethyl)pyrimidine + 2 H(+) = thiamine phosphate + CO2 + diphosphate [RHEA:47848]
  2-[(2R,5Z)-2-carboxy-4-methylthiazol-5(2H)-ylidene]ethyl phosphate + 4-amino-2-methyl-5-(diphosphooxymethyl)pyrimidine + 2 H(+) = thiamine phosphate + CO2 + diphosphate [RHEA:47844]
Step 1 of 1: thiamine phosphate synthase (EC 2.5.1.3). Genes: thiE (SP90_06980, A0A1B7XET0)
  2-(2-carboxy-4-methylthiazol-5-yl)ethyl phosphate + 4-amino-2-methyl-5-(diphosphooxymethyl)pyrimidine + 2 H(+) = thiamine phosphate + CO2 + diphosphate [RHEA:47848]
  4-methyl-5-(2-phosphooxyethyl)-thiazole + 4-amino-2-methyl-5-(diphosphooxymethyl)pyrimidine + H(+) = thiamine phosphate + diphosphate [RHEA:22328]
  2-[(2R,5Z)-2-carboxy-4-methylthiazol-5(2H)-ylidene]ethyl phosphate + 4-amino-2-methyl-5-(diphosphooxymethyl)pyrimidine + 2 H(+) = thiamine phosphate + CO2 + diphosphate [RHEA:47844]

Sub-pathway: thiamine diphosphate from thiamine phosphate
Step 1 of 1: thiamine-phosphate kinase (EC 2.7.4.16). Genes: thiL (SP90_08605, A0A1B7XD22)
  thiamine phosphate + ATP = thiamine diphosphate + ADP [RHEA:15913]

Not placed at a step:
Member: thiazole synthase (EC 2.8.1.10). Genes: thiG (SP90_00280, A0A1B7XPT2)
  [ThiS sulfur-carrier protein]-C-terminal-Gly-aminoethanethioate + 2-iminoacetate + 1-deoxy-D-xylulose 5-phosphate = [ThiS sulfur-carrier protein]-C-terminal Gly-Gly + 2-[(2R,5Z)-2-carboxy-4-methylthiazol-5(2H)-ylidene]ethyl phosphate + 2 H2O + H(+) [RHEA:26297]
Other members. Genes: SP90_10275 (A0A1B7XC15)
